L-alanine biosynthesis III

Organism: Marchantia polymorpha
Source: MpolymorphaCyc enzyme list, placed on PMN pathways by enzyme name (computationally predicted pathway/genome database)

Identifier: PWY0-1021
Pathway class: L-alanine Biosynthesis
Evidence in the reference record: experimental

Summary (from the reference record of this pathway):
General background: The formation of alanine, one of the most abundant amino acids in plants can be synthesized in plants via two pathways; the formation of alanine from pyruvate (see L-alanine biosynthesis II) and the usage of L-cysteine as a substrate to produce L-alanine and elemental sulfur (this pathway). The enzyme catalyzing the latter, i.e. cysteine desulfurases are essential enzymes which have been found to be required in all living organisms for the synthesis of iron-sulfur (Fe-S) clusters (for review see [PMID 15951221]). Beside the formation of those Fe-S clusters the cysteine desulfurases are involved in a number of more unspecific functions through their sulfur transferase activity. Most notably is their involvement in the PWY-5354-ARA and superpathway of thiamine diphosphate biosynthesis I which constitute cofactors essential for numerous reactions in plants (e.g. [PMID 11578927] as well as their participation in photosynthetic processes About the pathway: Arabidopsis thaliana contains two cysteine desulfurases located in mitochondria and chloroplasts. The plastidic cysteine desulfurase, i.e. NFS2 (AT1G08490) has been investigated in some detail revealing the involvement of the enzyme in Fe-S cluster biosynthesis and/or Selenium metabolism [PMID 12033984] [PMID 12427997]. The mitochondrial form of cysteine desulfurase, i.e. NFS1 (AT5G65720) has been discussed as a proof for the existence of a conserved Fe/S-cluster biosynthesis in mitochondria which is probably linked to intracellular iron homeostasis [PMID 11158531]. Proteins involved in the sulfur (SUF) protein-mediated Fe-S cluster biogenesis such as AtSufE have been shown to induce both the mitochondrial and the plastidic form of cysteine desulfursase [PMID 16437155]. Silencing of the plastidic cysteine desulfurase did not influence the mitochondrial form corroborating the finding that mitochondria and chloroplasts have separate, crucial cysteine desulfurases and Fe-S cluster assembly mechanisms [PMID 17372218].

Reaction steps:
1. L-cysteine + an [L-cysteine desulfurase]-L-cysteine <=> L-alanine + an [L-cysteine desulfurase]-S-sulfanyl-L-cysteine (EC 2.8.1.7; RXN0-308)
   enzyme: L-cysteine:[protein cysteine] sulfurtransferase, encoded by Mapoly0010s0063, Mapoly0184s0007, Mapoly0011s0126, Mapoly0090s0035, Mapoly0008s0004

Genes (5): Mapoly0010s0063, Mapoly0184s0007, Mapoly0011s0126, Mapoly0090s0035, Mapoly0008s0004
